Ethanolamine degradation in Pseudoflavonifractor capillosus ATCC 29799

Class: Amine and polyamine degradation. Proteins placed by automatic annotation (unreviewed entries).

Member: ethanolamine ammonia-lyase (EC 4.3.1.7). Genes: eutC (BACCAP_00090, A6NPH5), eutB (BACCAP_00091, A6NPH6), eutB (BACCAP_01539, A6NTL0), eutC (BACCAP_01540, A6NTL1), eutC (BACCAP_01559, A6NTN0), eutB (BACCAP_01560, A6NTN1)
  ethanolamine = acetaldehyde + NH4(+) [RHEA:15313]
